Menaquinone biosynthesis in Kaistella haifensis DSM 19056

Class: Quinol/quinone metabolism. Proteins placed by automatic annotation (unreviewed entries).

Sub-pathway: menaquinol from 1,4-dihydroxy-2-naphthoate
Step 1 of 2: 1,4-dihydroxy-2-naphthoate polyprenyltransferase (EC 2.5.1.74). Genes: menA (AP75_09855, A0A2D0A611)
  an all-trans-polyprenyl diphosphate + 1,4-dihydroxy-2-naphthoate + H(+) = a 2-demethylmenaquinol + CO2 + diphosphate [RHEA:26478]
Step 2 of 2: demethylmenaquinone methyltransferase (EC 2.1.1.163). Genes: menG (AP75_02860, A0A246BBK6)
  a 2-demethylmenaquinol + S-adenosyl-L-methionine = a menaquinol + S-adenosyl-L-homocysteine + H(+) [RHEA:42640]

Not placed at a step:
Member: 2-succinyl-5-enolpyruvyl-6-hydroxy-3-cyclohexene-1-carboxylic-acid synthase (EC 2.2.1.9). Genes: menD (AP75_05620, A0A246B9X9)
  isochorismate + 2-oxoglutarate + H(+) = 5-enolpyruvoyl-6-hydroxy-2-succinyl-cyclohex-3-ene-1-carboxylate + CO2 [RHEA:25593]
Member: 1,4-dihydroxy-2-naphthoyl-CoA synthase (EC 4.1.3.36). Genes: menB (AP75_09850, A0A2D0A613)
  2-succinylbenzoyl-CoA + H(+) = 1,4-dihydroxy-2-naphthoyl-CoA + H2O [RHEA:26562]
